# Cysteine and methionine metabolism - Ovis aries (sheep)
KEGG pathway oas00270
Organism: Ovis aries (sheep) (Eukaryotes > Animals > Mammals > Artiodactyla)
Derived from the reference map by orthology, which does not show that the pathway is active here.
Class: Metabolism > Amino acid metabolism

Cysteine and methionine are sulfur-containing amino acids. Cysteine is synthesized from serine through different pathways in different organism groups. In bacteria and plants, cysteine is converted from serine (via acetylserine) by transfer of hydrogen sulfide. In animals, methionine-derived homocysteine is used as sulfur source and its condensation product with serine (cystathionine) is converted to cysteine. Cysteine is metabolized to pyruvate in multiple routes. Methionine is an essential amino acid, which animals cannot synthesize. In bacteria and plants, methionine is synthesized from aspartate. S-Adenosylmethionine (SAM), synthesized from methionine and ATP, is a methyl group donor in many important transfer reactions including DNA methylation for regulation of gene expression. SAM may also be used to regenerate methionine in the methionine salvage pathway.

Methionine salvage pathway (module M00034, complete in this genome):
(1) L-Methionine => S-Adenosyl-L-methionine. Orthophosphate + Diphosphate + S-Adenosyl-L-methionine <=> ATP + L-Methionine + H2O (R00177, EC 2.5.1.6). Catalysed by S-adenosylmethionine synthetase: MAT2A (101102380), MAT1A (101107762), MAT2B (101119985).
(2) S-Adenosyl-L-methionine => S-Adenosylmethioninamine. S-Adenosyl-L-methionine + H+ <=> S-Adenosylmethioninamine + CO2 (R00178, EC 4.1.1.50). Catalysed by S-adenosylmethionine decarboxylase: AMD1 (101110851).
(3) S-Adenosylmethioninamine => 5'-Methylthioadenosine. S-Adenosylmethioninamine + Putrescine <=> 5'-Methylthioadenosine + Spermidine (R01920, EC 2.5.1.16). Catalysed by spermidine synthase: SRM (101112338).
(4) 5'-Methylthioadenosine => 5-Methylthio-D-ribose. Reaction R01401. No gene is listed for this step.
(5) 5-Methylthio-D-ribose => S-Methyl-5-thio-D-ribose 1-phosphate. Reaction R04143. No gene is listed for this step.
Alternative to steps 4-5: 5'-Methylthioadenosine => S-Methyl-5-thio-D-ribose 1-phosphate. 5'-Methylthioadenosine + Orthophosphate <=> Adenine + S-Methyl-5-thio-D-ribose 1-phosphate (R01402, EC 2.4.2.28). Catalysed by 5'-methylthioadenosine phosphorylase: 101102249, MTAP (101104463); purine-nucleoside/S-methyl-5'-thioadenosine phosphorylase / adenosine deaminase: LACC1 (101109625).
(6) S-Methyl-5-thio-D-ribose 1-phosphate <=> S-Methyl-5-thio-D-ribulose 1-phosphate (R04420, EC 5.3.1.23). Catalysed by methylthioribose-1-phosphate isomerase: MRI1 (101120663).
(7) S-Methyl-5-thio-D-ribulose 1-phosphate => 2,3-Diketo-5-methylthiopentyl-1-phosphate. S-Methyl-5-thio-D-ribulose 1-phosphate <=> 2,3-Diketo-5-methylthiopentyl-1-phosphate + H2O (R07392, EC 4.2.1.109). Catalysed by methylthioribulose-1-phosphate dehydratase: APIP (101105523).
(8) 2,3-Diketo-5-methylthiopentyl-1-phosphate => 2-Hydroxy-3-keto-5-methylthiopentenyl-1-phosphate. Reaction R07393. No gene is listed for this step.
(9) 2-Hydroxy-3-keto-5-methylthiopentenyl-1-phosphate => 1,2-Dihydroxy-5-(methylthio)pent-1-en-3-one. Reaction R07394. No gene is listed for this step.
Alternative to steps 8-9: 2,3-Diketo-5-methylthiopentyl-1-phosphate => 1,2-Dihydroxy-5-(methylthio)pent-1-en-3-one. 2,3-Diketo-5-methylthiopentyl-1-phosphate + H2O <=> 1,2-Dihydroxy-5-(methylthio)pent-1-en-3-one + Orthophosphate (R07395, EC 3.1.3.77). Catalysed by enolase-phosphatase E1: ENOPH1 (101114870).
(10) 1,2-Dihydroxy-5-(methylthio)pent-1-en-3-one => 4-Methylthio-2-oxobutanoic acid. 1,2-Dihydroxy-5-(methylthio)pent-1-en-3-one + Oxygen <=> 4-Methylthio-2-oxobutanoic acid + Formate (R07364, EC 1.13.11.54). Catalysed by 1,2-dihydroxy-3-keto-5-methylthiopentene dioxygenase: ADI1 (101113992).
(11) 4-Methylthio-2-oxobutanoic acid => L-Methionine. 4-Methylthio-2-oxobutanoic acid + L-Glutamate <=> L-Methionine + 2-Oxoglutarate (R07396, EC 2.6.1.5). Catalysed by tyrosine aminotransferase: TAT (101104679).

Methionine degradation (module M00035, complete in this genome):
(1) L-Methionine => S-Adenosyl-L-methionine. Reaction R00177 (MAT2A, MAT1A, MAT2B), as in step 1 of module M00034.
(2) S-Adenosyl-L-methionine => S-Adenosyl-L-homocysteine. S-Adenosyl-L-methionine + DNA cytosine <=> S-Adenosyl-L-homocysteine + 5-Methylcytosine in DNA (R04858, EC 2.1.1.37). Catalysed by DNA (cytosine-5)-methyltransferase 1: DNMT1 (443549); DNA (cytosine-5)-methyltransferase 3: DNMT3A (100500776).
(3) S-Adenosyl-L-homocysteine => L-Homocysteine. S-Adenosyl-L-homocysteine + H2O <=> Adenosine + L-Homocysteine (R00192, EC 3.13.2.1). Catalysed by adenosylhomocysteinase: AHCYL1 (101109660), AHCY (101112245), AHCYL2 (101114101).
(4) L-Serine + L-Homocysteine => L-Cystathionine. L-Serine + L-Homocysteine <=> L-Cystathionine + H2O (R01290, EC 4.2.1.22). Catalysed by cystathionine beta-synthase: CBS (101106301).

Further reactions:
L-Cystathionine => L-Homocysteine. L-Cystathionine + H2O <=> L-Homocysteine + Ammonia + Pyruvate (R01286, EC 4.4.1.13). Catalysed by kynurenine---oxoglutarate transaminase / cysteine-S-conjugate beta-lyase / glutamine---phenylpyruvate transaminase: KYAT3 (101119265), 114108697, 114113869.
L-Homocysteine => L-Methionine. 5-Methyltetrahydrofolate + L-Homocysteine <=> Tetrahydrofolate + L-Methionine (R00946, EC 2.1.1.13). Catalysed by 5-methyltetrahydrofolate--homocysteine methyltransferase: MTR (101116797).
L-Cystathionine <=> L-Cysteine. L-Cystathionine + H2O <=> L-Cysteine + Ammonia + 2-Oxobutanoate (R01001, EC 4.4.1.1). Catalysed by cystathionine gamma-lyase: CTH (101118487).
4-Methylthio-2-oxobutanoic acid => L-Methionine. L-Methionine + H2O + Oxygen <=> 4-Methylthio-2-oxobutanoic acid + Ammonia + Hydrogen peroxide (R00648, EC 1.4.3.2). Catalysed by L-amino-acid oxidase: 101103614, IL4I1 (105602079).
S-Adenosyl-L-methionine => S-Adenosyl-L-homocysteine. S-Adenosyl-L-methionine + Glycine <=> S-Adenosyl-L-homocysteine + Sarcosine (R00367, EC 2.1.1.20). Catalysed by glycine N-methyltransferase: GNMT (101111134).
S-Adenosylmethioninamine => 5'-Methylthioadenosine. S-Adenosylmethioninamine + Spermidine <=> 5'-Methylthioadenosine + Spermine (R02869, EC 2.5.1.22). Catalysed by spermine synthase: SMS (101107419), 101112287.
1,2-Dihydroxy-5-(methylthio)pent-1-en-3-one => 3-(Methylthio)propanoate. 1,2-Dihydroxy-5-(methylthio)pent-1-en-3-one + Oxygen <=> 3-(Methylthio)propanoate + Formate + CO (R07363, EC 1.13.11.53). Catalysed by 1,2-dihydroxy-3-keto-5-methylthiopentene dioxygenase: ADI1.
L-Homocysteine => L-Methionine. Betaine + L-Homocysteine <=> N,N-Dimethylglycine + L-Methionine (R02821, EC 2.1.1.5). Catalysed by betaine-homocysteine S-methyltransferase: BHMT (101113853).
L-Homocysteine => L-Methionine. S-Methyl-L-methionine + L-Homocysteine <=> 2 L-Methionine (R11063, EC 2.1.1.10). Catalysed by homocysteine S-methyltransferase: BHMT2 (101108575).
2-Oxobutanoate <=> (S)-2-Aminobutanoate. (S)-2-Aminobutanoate + 2-Oxoglutarate <=> 2-Oxobutanoate + L-Glutamate (R10991, EC 2.6.1.42). Catalysed by branched-chain amino acid aminotransferase: BCAT2 (443450), BCAT1 (443485).
(S)-2-Aminobutanoate => gamma-L-Glutamyl-L-2-aminobutyrate. ATP + L-Glutamate + (S)-2-Aminobutanoate <=> ADP + Orthophosphate + gamma-L-Glutamyl-L-2-aminobutyrate (R10993, EC 6.3.2.2). Catalysed by glutamate---cysteine ligase catalytic subunit: GCLC (101114822); glutamate---cysteine ligase regulatory subunit: GCLM (101117899).
gamma-L-Glutamyl-L-2-aminobutyrate => Ophthalmate. ATP + gamma-L-Glutamyl-L-2-aminobutyrate + Glycine <=> ADP + Orthophosphate + Ophthalmate (R10994, EC 6.3.2.3). Catalysed by glutathione synthase: GSS (101114544).
2-Oxobutanoate <=> (S)-2-Aminobutanoate. L-Alanine + 2-Oxobutanoate <=> Pyruvate + (S)-2-Aminobutanoate (R10992, EC 2.6.1.44). Catalysed by alanine-glyoxylate transaminase / (R)-3-amino-2-methylpropionate-pyruvate transaminase: AGXT2 (101111660).
L-Cysteine <=> Pyruvate. L-Cysteine + H2O <=> Hydrogen sulfide + Pyruvate + Ammonia (R00782, EC 4.4.1.1, 4.4.1.13). Catalysed by kynurenine---oxoglutarate transaminase / cysteine-S-conjugate beta-lyase / glutamine---phenylpyruvate transaminase: KYAT3, 114108697, 114113869; cystathionine gamma-lyase: CTH.
L-Cysteine => 3-Sulfino-L-alanine. L-Cysteine + Oxygen <=> 3-Sulfino-L-alanine (R00893, EC 1.13.11.20). Catalysed by cysteine dioxygenase: CDO1 (101102489).
3-Sulfino-L-alanine => 3-Sulfinylpyruvate. 3-Sulfino-L-alanine + 2-Oxoglutarate <=> 3-Sulfinylpyruvate + L-Glutamate (R02619, EC 2.6.1.1). Catalysed by aspartate aminotransferase, cytoplasmic: GOT1L1 (101111158), GOT1 (101118747); aspartate aminotransferase, mitochondrial: GOT2 (443093).
L-Cysteine <=> Mercaptopyruvate. L-Cysteine + 2-Oxoglutarate <=> Mercaptopyruvate + L-Glutamate (R00895, EC 2.6.1.3). Catalysed by cysteine transaminase: CISD1 (101120458).
Mercaptopyruvate => 3-Mercaptolactate. 3-Mercaptolactate + NAD+ <=> Mercaptopyruvate + NADH + H+ (R03104, EC 1.1.1.27). Catalysed by L-lactate dehydrogenase: LDHAL6B (101107202), LDHB (101118261), 101118315, 114118359, LDHA (443089).
Mercaptopyruvate => Pyruvate. Mercaptopyruvate + Thioredoxin <=> Hydrogen sulfide + Pyruvate + Thioredoxin disulfide (R03105, EC 2.8.1.2). Catalysed by thiosulfate/3-mercaptopyruvate sulfurtransferase: TST (101101881), MPST (101102135).
L-Cysteine <=> Mercaptopyruvate. L-Cysteine + 2-Oxoglutarate <=> Mercaptopyruvate + Glutamate (R00896, EC 2.6.1.1). Catalysed by aspartate aminotransferase, cytoplasmic: GOT1L1, GOT1; aspartate aminotransferase, mitochondrial: GOT2.
L-Cysteate <=> 3-Sulfopyruvate. L-Cysteate + 2-Oxoglutarate <=> 3-Sulfopyruvate + L-Glutamate (R02433, EC 2.6.1.1). Catalysed by aspartate aminotransferase, cytoplasmic: GOT1L1, GOT1; aspartate aminotransferase, mitochondrial: GOT2.
L-Cystine => Thiocysteine. L-Cystine + H2O <=> Pyruvate + Ammonia + Thiocysteine (R02408, EC 4.4.1.1, 4.4.1.13). Catalysed by kynurenine---oxoglutarate transaminase / cysteine-S-conjugate beta-lyase / glutamine---phenylpyruvate transaminase: KYAT3, 114108697, 114113869; cystathionine gamma-lyase: CTH.
L-Serine => Dehydroalanine. L-Serine <=> Dehydroalanine + H2O (R00590, EC 4.3.1.17). Catalysed by L-serine/L-threonine ammonia-lyase: SDSL (101112089), SDS (101112348).
O-Phospho-L-serine <=> 3-Phosphonooxypyruvate. O-Phospho-L-serine + 2-Oxoglutarate <=> 3-Phosphonooxypyruvate + L-Glutamate (R04173, EC 2.6.1.52). Catalysed by phosphoserine aminotransferase: PSAT1 (101120382).
3-Phosphonooxypyruvate <=> 3-Phospho-D-glycerate. 3-Phospho-D-glycerate + NAD+ <=> 3-Phosphonooxypyruvate + NADH + H+ (R01513, EC 1.1.1.95). Catalysed by D-3-phosphoglycerate dehydrogenase / 2-oxoglutarate reductase: PHGDH (101111328).
(2R)-3-Sulfolactate <=> 3-Sulfopyruvate. (2R)-3-Sulfolactate + NAD+ <=> 3-Sulfopyruvate + NADH + H+ (R07136, EC 1.1.1.37). Catalysed by malate dehydrogenase: MDH1 (101116035); malate dehydrogenase: MDH2 (443091).

Modules complete in this genome:
Methionine degradation (M00035)
Methionine salvage pathway (M00034)
Cysteine biosynthesis, homocysteine + serine => cysteine (M00338)
